4 hydroxyphenylacetate catabolism in Flavobacterium crassostreae LPB0076
Subsystem of EMBL GEMs Flavobacterium crassostreae LPB0076, a genome-scale metabolic model of Flavobacterium crassostreae LPB0076. It holds 5 reactions and 2 genes.
The model file names no subsystems; reactions are grouped by the subsystem or pathway that their identifiers have in BiGG, VMH, KEGG or MetaCyc, so a group may be only a fragment of its pathway.

1. 4 hydroxyphenylacetate 3 monooxygenase FADH2, EC 1.14.14.9
   Flavin adenine dinucleotide reduced + O2 + 4-Hydroxyphenylacetate → Flavin adenine dinucleotide oxidized + H2O + 3-4-Dihydroxyphenylacetate  (cytosol)
   Genes: WP_066333608.1

2. 3 4 dihydroxyphenylacetate 2 3 dioxygenase, EC 1.13.11.15
   O2 + 3-4-Dihydroxyphenylacetate → H+ + 2-Hydroxy-5-carboxymethylmuconate-Semialdehyde  (cytosol)

3. 4 carboxy 2 hydroxymuconate 6 semialdehyde dehydrogenase, EC 1.2.1.60
   H2O + Nicotinamide adenine dinucleotide + 2-Hydroxy-5-carboxymethylmuconate-Semialdehyde → 2 H+ + Nicotinamide adenine dinucleotide - reduced + 5-Carboxymethyl-2-hydroxymuconate  (cytosol)

4. 5 carboxymethyl 2 hydroxymuconate delta isomerase, EC 5.3.3.10
   5-Carboxymethyl-2-hydroxymuconate → 5-Carboxy-2-oxohept-3-enedioate  (cytosol)

5. 5 carboxy 2 oxohept 3 enedioate decarboxylation
   H+ + 5-Carboxy-2-oxohept-3-enedioate → CO2 + 2-Hydroxyhepta-2-4-dienedioate  (cytosol)
   Genes: WP_070786720.1